Fatty acid biosynthesis in Gluconacetobacter diazotrophicus PA1 5

Class: Lipid metabolism. Proteins placed by automatic annotation (unreviewed entries).

Member: enoyl-[acyl-carrier-protein] reductase (NADH) (EC 1.3.1.9). Genes: fabI (GDI3231, A9H0U5)
  a 2,3-saturated acyl-[ACP] + NAD(+) = a (2E)-enoyl-[ACP] + NADH + H(+) [RHEA:10240]
Member: beta-ketoacyl-[acyl-carrier-protein] synthase III (EC 2.3.1.180). Genes: fabH (GDI3075, A9HS28)
  malonyl-[ACP] + acetyl-CoA + H(+) = 3-oxobutanoyl-[ACP] + CO2 + CoA [RHEA:12080]
Member: 3-oxoacyl-[acyl-carrier-protein] reductase (EC 1.1.1.100). Genes: fabG (GDI2943, A9HRE0)
  a (3R)-hydroxyacyl-[ACP] + NADP(+) = a 3-oxoacyl-[ACP] + NADPH + H(+) [RHEA:17397]
Member: beta-ketoacyl-[acyl-carrier-protein] synthase I (EC 2.3.1.41); beta-ketoacyl-[acyl-carrier-protein] synthase II (EC 2.3.1.179). Genes: GDI1110 (A9HD53), fabF (GDI2941, A9HRD7)
  a fatty acyl-[ACP] + malonyl-[ACP] + H(+) = a 3-oxoacyl-[ACP] + holo-[ACP] + CO2 [RHEA:22836]
  (9Z)-hexadecenoyl-[ACP] + malonyl-[ACP] + H(+) = 3-oxo-(11Z)-octadecenoyl-[ACP] + holo-[ACP] + CO2 [RHEA:55040]
Other members. Genes: accB (GDI0202, A9H2F2), accB (GDI1348, A9HEX3)
